Protein sumoylation in Anopheles darlingi

Class: Protein modification. Proteins placed by automatic annotation (unreviewed entries).

Other members. Genes: ADAC007086 (W5JEC9), ADAC004145 (W5JJ08), ADAC100518 (A0A675B3V4)
